# Alanine, aspartate and glutamate metabolism - Morococcus cerebrosus
KEGG pathway mcer00250
Organism: Morococcus cerebrosus (Prokaryotes > Bacteria > Betaproteobacteria > Morococcus)
Derived from the reference map by orthology, which does not show that the pathway is active here.
Class: Metabolism > Amino acid metabolism

Reactions
Succinate semialdehyde => Succinate. Succinate semialdehyde + NAD+ + H2O <=> Succinate + NADH + H+ (R00713, EC 1.2.1.16, 1.2.1.24). Catalysed by succinate-semialdehyde dehydrogenase / glutarate-semialdehyde dehydrogenase: MON37_02560; succinate-semialdehyde dehydrogenase: MON37_04490.
Succinate semialdehyde => Succinate. Succinate semialdehyde + NADP+ + H2O <=> Succinate + NADPH + H+ (R00714, EC 1.2.1.16, 1.2.1.79). Catalysed by succinate-semialdehyde dehydrogenase / glutarate-semialdehyde dehydrogenase: MON37_02560; succinate-semialdehyde dehydrogenase: MON37_04490.
L-Glutamate <=> Ammonia + 2-Oxoglutarate. L-Glutamate + NAD+ + H2O <=> 2-Oxoglutarate + Ammonia + NADH + H+ (R00243, EC 1.4.1.2). Catalysed by glutamate dehydrogenase: MON37_02505.
L-Glutamate <=> Ammonia + 2-Oxoglutarate. L-Glutamate + NADP+ + H2O <=> 2-Oxoglutarate + Ammonia + NADPH + H+ (R00248, EC 1.4.1.4). Catalysed by glutamate dehydrogenase (NADP+): gdhA (MON37_02030).
L-Glutamate => L-Glutamine. ATP + L-Glutamate + Ammonia <=> ADP + Orthophosphate + L-Glutamine (R00253, EC 6.3.1.2). Catalysed by glutamine synthetase: glnA (MON37_02340).
L-Glutamine => Ammonia + L-Glutamate. L-Glutamine + H2O <=> L-Glutamate + Ammonia (R00256, EC 6.3.5.5). Catalysed by carbamoyl-phosphate synthase large subunit: MON37_00980, carB (MON37_01930); carbamoyl-phosphate synthase small subunit: carA (MON37_01960).
L-Glutamine => Carbamoyl phosphate. 2 ATP + L-Glutamine + HCO3- + H2O <=> 2 ADP + Orthophosphate + L-Glutamate + Carbamoyl phosphate (R00575, EC 6.3.5.5). Catalysed by carbamoyl-phosphate synthase large subunit: MON37_00980, carB; carbamoyl-phosphate synthase small subunit: carA.
L-Glutamine => D-Glucosamine 6-phosphate. L-Glutamine + D-Fructose 6-phosphate <=> L-Glutamate + D-Glucosamine 6-phosphate (R00768, EC 2.6.1.16). Catalysed by glutamine---fructose-6-phosphate transaminase (isomerizing): glmS (MON37_02035).
L-Glutamine => 5-Phosphoribosylamine. 5-Phosphoribosylamine + Diphosphate + L-Glutamate <=> L-Glutamine + 5-Phospho-alpha-D-ribose 1-diphosphate + H2O (R01072, EC 2.4.2.14). Catalysed by amidophosphoribosyltransferase: purF (MON37_08110).
(S)-1-Pyrroline-5-carboxylate <=> L-Glutamate. (S)-1-Pyrroline-5-carboxylate + NAD+ + 2 H2O <=> L-Glutamate + NADH + H+ (R00707, EC 1.2.1.88). Catalysed by RHH-type transcriptional regulator, proline utilization regulon repressor / proline dehydrogenase / delta 1-pyrroline-5-carboxylate dehydrogenase: putA (MON37_09655).
(S)-1-Pyrroline-5-carboxylate <=> L-Glutamate. (S)-1-Pyrroline-5-carboxylate + NADP+ + 2 H2O <=> L-Glutamate + NADPH + H+ (R00708, EC 1.2.1.88). Catalysed by RHH-type transcriptional regulator, proline utilization regulon repressor / proline dehydrogenase / delta 1-pyrroline-5-carboxylate dehydrogenase: putA.
L-Alanine <=> Pyruvate. L-Alanine + 2-Oxoglutarate <=> Pyruvate + L-Glutamate (R00258, EC 2.6.1.2). Catalysed by alanine-synthesizing transaminase: MON37_05815.
L-Aspartate <=> Oxaloacetate. L-Aspartate + 2-Oxoglutarate <=> Oxaloacetate + L-Glutamate (R00355, EC 2.6.1.1). Catalysed by aspartate aminotransferase: MON37_10010.
L-Aspartate => Oxaloacetate. L-Aspartate + H2O + Oxygen <=> Oxaloacetate + Ammonia + Hydrogen peroxide (R00357, EC 1.4.3.16). Catalysed by L-aspartate oxidase: nadB (MON37_02370).
L-Asparagine => L-Aspartate. L-Asparagine + H2O <=> L-Aspartate + Ammonia (R00485, EC 3.5.1.1). Catalysed by L-asparaginase: MON37_08455.
L-Aspartate => Fumarate. L-Aspartate <=> Fumarate + Ammonia (R00490, EC 4.3.1.1). Catalysed by aspartate ammonia-lyase: aspA (MON37_05085).
L-Aspartate => N6-(1,2-Dicarboxyethyl)-AMP. GTP + IMP + L-Aspartate <=> GDP + Orthophosphate + N6-(1,2-Dicarboxyethyl)-AMP (R01135, EC 6.3.4.4). Catalysed by adenylosuccinate synthase: MON37_05110.
N6-(1,2-Dicarboxyethyl)-AMP => Fumarate. N6-(1,2-Dicarboxyethyl)-AMP <=> Fumarate + AMP (R01083, EC 4.3.2.2). Catalysed by adenylosuccinate lyase: purB (MON37_11240).
L-Aspartate => N-Carbamoyl-L-aspartate. Carbamoyl phosphate + L-Aspartate <=> Orthophosphate + N-Carbamoyl-L-aspartate (R01397, EC 2.1.3.2). Catalysed by aspartate carbamoyltransferase catalytic subunit: pyrB (MON37_11735); aspartate carbamoyltransferase regulatory subunit: pyrI (MON37_11740).
L-Aspartate => N-(L-Arginino)succinate. ATP + L-Citrulline + L-Aspartate <=> AMP + Diphosphate + N-(L-Arginino)succinate (R01954, EC 6.3.4.5). Catalysed by argininosuccinate synthase: argG (MON37_00805).
N-(L-Arginino)succinate => Fumarate. N-(L-Arginino)succinate <=> Fumarate + L-Arginine (R01086, EC 4.3.2.1). Catalysed by argininosuccinate lyase: argH (MON37_03560).
